Urate degradation in Phytohabitans houttuyneae

Class: Purine metabolism. Proteins placed by automatic annotation (unreviewed entries).

Sub-pathway: (S)-allantoin from urate
Step 1 of 3: factor independent urate hydroxylase (EC 1.7.3.3). Genes: Phou_101690 (A0A6V8KUK5)
  urate + O2 + H2O = 5-hydroxyisourate + H2O2 [RHEA:21368]
